Hormone signaling, transport, and metabolism

Organism: Gossypium raimondii
Source: Plant Reactome R-GRA-2744341

Inferred computationally, by protein orthology, from the curated rice pathway; names of forms and residue numbers follow that pathway's proteins.

Parent pathway: Metabolism and regulation
Child pathways:
- Strigolactone biosynthesis (followed by: Strigolactone signaling)
- Strigolactone signaling
- IAA biosynthesis I
- IAA biosynthesis II
- IAA biosynthesis VI (via indole-3-acetamide)
- Brassinosteroid biosynthesis II
- Trans-zeatin biosynthesis
- Cytokinins 7-N-glucoside biosynthesis
- Cytokinins 9-N-glucoside biosynthesis
- Cytokinins-O-glucoside biosynthesis
- Jasmonic acid biosynthesis
- Jasmonic acid signaling
- GA12 biosynthesis
- Gibberellin biosynthesis I (non C-3, non C-13 hydroxylation)
- Gibberellin biosynthesis II (early C-3 hydroxylation)
- Gibberellin biosynthesis III (early C-13 hydroxylation)
- ABA biosynthesis and mediated signaling
- Abscisic acid homeostasis
- Ethylene biosynthesis and signaling
- Brassinosteroid signaling
- Gibberellin signaling
- Salicylic acid signaling
- Auxin signalling
- Auxin transport

Members (sub-pathways included) (410): B456_001G222800, B456_001G252900, B456_002G029700, B456_002G136900, B456_004G046300, B456_004G092100, B456_006G066700, B456_006G253100, B456_007G046000, B456_007G150000, B456_008G252200, B456_009G207500, B456_009G219500, B456_010G091300, B456_010G185000, B456_010G255600, B456_011G033400, B456_011G211000, B456_011G227000, B456_011G232300, B456_011G232900, B456_011G2959002, B456_012G1724003, B456_013G013700, B456_013G190100, B456_013G233300, B456_N020400, LOC105761312, LOC105761571, LOC105761575, LOC105761667, LOC105762414, LOC105762416, LOC105762450, LOC105762637, LOC105762700, LOC105762895, LOC105762973, LOC105763131, LOC105763147, LOC105763339, LOC105763606, LOC105763641, LOC105763853, LOC105764021, LOC105764384, LOC105764385, LOC105764389, LOC105764464, LOC105764574, LOC105764598, LOC105764606, LOC105764622, LOC105764719, LOC105764749, LOC105764826, LOC105764870, LOC105764911, LOC105765004, LOC105765076, LOC105765192, LOC105765255, LOC105765287, LOC105765644, LOC105765670, LOC105765699, LOC105765752, LOC105765789, LOC105765795, LOC105765797, LOC105765909, LOC105766030, LOC105766128, LOC105766245, LOC105766563, LOC105766626, LOC105766644, LOC105766652, LOC105766738, LOC105767356, LOC105767406, LOC105767408, LOC105767455, LOC105767540, LOC105767610, LOC105767723, LOC105767733, LOC105767862, LOC105767901, LOC105767945, LOC105768161, LOC105768286, LOC105768288, LOC105768497, LOC105768827, LOC105768828, LOC105768845, LOC105768880, LOC105768905, LOC105768935, LOC105768978, LOC105768990, LOC105768994, LOC105769000, LOC105769018, LOC105769031, LOC105769102, LOC105769105, LOC105769109, LOC105769358, LOC105769378, LOC105769467, LOC105769477, LOC105769480, LOC105769493, LOC105769495, LOC105769519, LOC105769639, LOC105769671, LOC105769838, LOC105769954, LOC105770053, LOC105770072, LOC105770543, LOC105770799, LOC105770847, LOC105770855, LOC105770988, LOC105771048, LOC105771169, LOC105771210, LOC105771211, LOC105771245, LOC105771399, LOC105771431, LOC105771510, LOC105771569, LOC105771776, LOC105772277, LOC105772416, LOC105772586, LOC105772726, LOC105772789, LOC105772884, LOC105772895, LOC105772978, LOC105772992, LOC105773081, LOC105773102, LOC105773276, LOC105773340, LOC105773562, LOC105773768, LOC105773807, LOC105773832, LOC105773839, LOC105773856, LOC105773859, LOC105774012, LOC105774033, LOC105774074, LOC105774114, LOC105774121, LOC105774136, LOC105774144, LOC105774251, LOC105774332, LOC105774470, LOC105774595, LOC105774663, LOC105774676, LOC105774706, LOC105774727, LOC105774967, LOC105775017, LOC105775106, LOC105775561, LOC105775609, LOC105775929, LOC105775980, LOC105776424, LOC105776427, LOC105776614, LOC105776638, LOC105776821, LOC105776854, LOC105777013, LOC105777039, LOC105777048, LOC105777060, LOC105777089, LOC105777152, LOC105777156, LOC105777213, LOC105777231, LOC105777312, LOC105777333, LOC105777402, LOC105777433, LOC105777578, LOC105777590, LOC105777591, LOC105777854, LOC105777893, LOC105777900, LOC105778158, LOC105778179, LOC105778279, LOC105778610, LOC105779612, LOC105779617, LOC105779649, LOC105779717, LOC105779747, LOC105779955, LOC105780106, LOC105780287, LOC105780358, LOC105780501, LOC105780559, LOC105780565, LOC105780596, LOC105780797, LOC105780955, LOC105781012, LOC105781176, LOC105782162, LOC105782329, LOC105782488, LOC105782511, LOC105782693, LOC105782814, LOC105782905, LOC105783205, LOC105783389, LOC105783599, LOC105783684, LOC105783835, LOC105784046, LOC105784100, LOC105784325, LOC105784421, LOC105784599, LOC105784621, LOC105784845, LOC105785304, LOC105785399, LOC105785454, LOC105785593, LOC105785612, LOC105785690, LOC105785713, LOC105785774, LOC105785914, LOC105785974, LOC105786730, LOC105787191, LOC105787379, LOC105787384, LOC105787490, LOC105788190, LOC105788353, LOC105788453, LOC105788522, LOC105788556, LOC105788558, LOC105788559, LOC105788708, LOC105788786, LOC105788951, LOC105788967, LOC105789096, LOC105789154, LOC105789352, LOC105789777, LOC105789924, LOC105789937, LOC105789967, LOC105790036, LOC105790228, LOC105790379, LOC105790381, LOC105790451, LOC105790462, LOC105790536, LOC105790782, LOC105791126, LOC105791422, LOC105791487, LOC105791543, LOC105791622, LOC105791630, LOC105791704, LOC105791714, LOC105791724, LOC105791930, LOC105792033, LOC105792034, LOC105792035, LOC105792137, LOC105792243, LOC105792246, LOC105792325, LOC105792486, LOC105792555, LOC105792684, LOC105792690, LOC105792802, LOC105792876, LOC105792935, LOC105792940, LOC105793087, LOC105793283, LOC105793643, LOC105793719, LOC105793775, LOC105793843, LOC105793963, LOC105794113, LOC105794337, LOC105794382, LOC105794450, LOC105794550, LOC105794631, LOC105794999, LOC105795013, LOC105795030, LOC105795115, LOC105795197, LOC105795267, LOC105795917, LOC105796195, LOC105796256, LOC105796639, LOC105796694, LOC105796708, LOC105797076, LOC105797234, LOC105797510, LOC105797847, LOC105798094, LOC105798095, LOC105798099, LOC105798113, LOC105798208, LOC105798410, LOC105798489, LOC105798535, LOC105798669, LOC105798868, LOC105798973, LOC105798989, LOC105798990, LOC105799009, LOC105799117, LOC105799216, LOC105799270, LOC105799287, LOC105799731, LOC105799779, LOC105799965, LOC105799966, LOC105800025, LOC105800037, LOC105800053, LOC105800172, LOC105800285, LOC105800310, LOC105800364, LOC105800579, LOC105800596, LOC105800623, LOC105800703, LOC105800807, LOC105800909, LOC105801219, LOC105801693, LOC105801708, LOC105802019, LOC105802087, LOC105802132, LOC105802211, LOC105802246, LOC105802394, LOC105802421, LOC105802542, LOC105802573, LOC105802741, LOC105802782, LOC105802783, LOC105802806, LOC105802902, LOC105802918, LOC105803049, LOC105803050, LOC105803067, LOC105803068, LOC105803161, LOC105803176, LOC105803198, LOC105803453, LOC105803883, LOC105804075, LOC105804077, LOC105804424, LOC105804622, LOC105804640, LOC105804671, LOC105804838, LOC105804839